A KEGG organism pathway
Organism: Vanderwaltozyma polyspora (Eukaryotes > Fungi > Ascomycetes > Saccharomycetes)
Projected from a reference pathway through KEGG orthologs, so not all of it need apply to this organism.

[Reactions]
  Selenate => Adenylyl selenate. ATP + Selenate <=> Diphosphate + Adenylyl selenate (R04929, EC 2.7.7.4). Catalysed by sulfate adenylyltransferase: Kpol_1060p39.
  Se-Methyl-L-selenocysteine => Methaneselenol. Se-Methyl-L-selenocysteine + H2O <=> Pyruvate + Ammonia + Methaneselenol (R09366, EC 4.4.1.1). Catalysed by cystathionine gamma-lyase: Kpol_1044p10.
  L-Selenocysteine => L-Selenocystathionine. O-Phosphorylhomoserine + L-Selenocysteine <=> L-Selenocystathionine + Orthophosphate (R04944, EC 2.5.1.48). Catalysed by cystathionine gamma-synthase: Kpol_1028p80.
  Selenohomocysteine => L-Selenomethionine. Selenohomocysteine + 5-Methyltetrahydropteroyltri-L-glutamate <=> L-Selenomethionine + Tetrahydropteroyltri-L-glutamate (R09365, EC 2.1.1.14). Catalysed by 5-methyltetrahydropteroyltriglutamate--homocysteine methyltransferase: Kpol_1030p36.
  L-Selenomethionine => Methaneselenol. L-Selenomethionine + H2O <=> Methaneselenol + Ammonia + 2-Oxobutanoate (R04770, EC 4.4.1.1). Catalysed by cystathionine gamma-lyase: Kpol_1044p10.
  L-Selenomethionine => Selenomethionyl-tRNA(Met). ATP + L-Selenomethionine + tRNA(Met) <=> AMP + Diphosphate + Selenomethionyl-tRNA(Met) (R04773, EC 6.1.1.10). Catalysed by methionyl-tRNA synthetase: Kpol_1067p13, Kpol_538p29.
  L-Selenocysteine => L-Selenocystathionine. O-Succinyl-L-homoserine + L-Selenocysteine <=> L-Selenocystathionine + Succinate (R04946, EC 2.5.1.48). Catalysed by cystathionine gamma-synthase: Kpol_1028p80.
  Selenite => Hydrogen selenide. Hydrogen selenide + 3 NADP+ + 3 H2O <=> Selenite + 3 NADPH + 5 H+ (R03596, EC 1.8.1.9). Catalysed by thioredoxin reductase (NADPH): Kpol_1031p13, Kpol_530p3.
  Methylselenic acid => Methaneselenol. 2 NADPH + 2 H+ + Methylselenic acid <=> 2 NADP+ + 2 H2O + Methaneselenol (R09372, EC 1.8.1.9). Catalysed by thioredoxin reductase (NADPH): Kpol_1031p13, Kpol_530p3.

Name of this pathway: Selenocompound metabolism - Vanderwaltozyma polyspora
KEGG pathway vpo00450
Class: Metabolism > Metabolism of other amino acids
